One subsystem of EMBL GEMs Pseudoxanthomonas spadix BD a59, a genome-scale metabolic model of Pseudoxanthomonas spadix BD a59: 8 reactions and 11 genes.
The model file names no subsystems; reactions are grouped by the subsystem or pathway that their identifiers have in BiGG, VMH, KEGG or MetaCyc, so a group may be only a fragment of its pathway.

1. D-serine dehydrogenase
   NADP+ + D-Serine ⇌ 2-Aminomalonate semialdehyde + H+ + NADPH  (cytosol)
   Genes: WP_014161992.1

2. L-serine dehydrogenase, EC 1.1.1.276
   NADP+ + L-Serine ⇌ 2-Aminomalonate semialdehyde + H+ + NADPH  (cytosol)
   Genes: WP_014159580.1 or WP_014161992.1

3. Glycine hydroxymethyltransferase, reversible, EC 2.1.2.1
   L-Serine + 5,6,7,8-Tetrahydrofolate ⇌ Glycine + H2O + 5,10-Methylenetetrahydrofolate  (cytosol)
   Genes: WP_014159385.1

4. Glycine C-acetyltransferase, EC 2.3.1.37
   Acetyl-CoA + Glycine ⇌ L-2-Amino-3-oxobutanoate + CoA  (cytosol)
   Genes: WP_014161339.1

5. Phosphoglycerate dehydrogenase, EC 1.1.1.95
   3-Phospho-D-glycerate + NAD+ → 3-Phosphohydroxypyruvate + H+ + NADH  (cytosol)
   Genes: WP_014160780.1 or WP_014161058.1

6. Phosphoserine transaminase, EC 2.6.1.52
   3-Phosphohydroxypyruvate + L-Glutamate → 2-Oxoglutarate + O-Phospho-L-serine  (cytosol)
   Genes: WP_014160620.1

7. L-serine deaminase, EC 4.3.1.19
   L-Serine → Ammonium + Pyruvate  (cytosol)
   Genes: WP_014159229.1 or WP_014161485.1

8. L-threonine dehydrogenase, EC 1.1.1.103
   NAD+ + L-Threonine → L-2-Amino-3-oxobutanoate + H+ + NADH  (cytosol)
   Genes: WP_043290593.1 or WP_083833510.1

Subsystem: Glycine and Serine Metabolism